A KEGG organism pathway
Organism: Contarinia nasturtii (swede midge) (Eukaryotes > Animals > Insects > Diptera)
Genes are placed on KEGG's reference pathway by orthology. The organism may not use every step.

[Reaction sequence 1]
Step 1: Pyruvate + Thiamin diphosphate => 2-(alpha-Hydroxyethyl)thiamine diphosphate. Pyruvate + Thiamin diphosphate <=> 2-(alpha-Hydroxyethyl)thiamine diphosphate + CO2 (R00014, EC 1.2.4.1). Catalysed by pyruvate dehydrogenase E1 component subunit alpha: 116344804, 116342307; pyruvate dehydrogenase E1 component subunit beta: Pdhb (116345787).
Step 2: 2-(alpha-Hydroxyethyl)thiamine diphosphate + Enzyme N6-(lipoyl)lysine <=> [Dihydrolipoyllysine-residue acetyltransferase] S-acetyldihydrolipoyllysine + Thiamin diphosphate (R03270, EC 1.2.4.1). Catalysed by pyruvate dehydrogenase E1 component subunit alpha: 116344804, 116342307; pyruvate dehydrogenase E1 component subunit beta: Pdhb.
Step 3: [Dihydrolipoyllysine-residue acetyltransferase] S-acetyldihydrolipoyllysine <=> Acetyl-CoA + Enzyme N6-(dihydrolipoyl)lysine. Acetyl-CoA + Enzyme N6-(dihydrolipoyl)lysine <=> CoA + [Dihydrolipoyllysine-residue acetyltransferase] S-acetyldihydrolipoyllysine (R02569, EC 2.3.1.12). Catalysed by pyruvate dehydrogenase E2 component (dihydrolipoyllysine-residue acetyltransferase): muc (116343309).
Alternative to steps 1-3: Pyruvate => Acetyl-CoA. Pyruvate + CoA + NAD+ <=> Acetyl-CoA + CO2 + NADH + H+ (R00209, EC 1.2.1.104). Catalysed by pyruvate dehydrogenase E1 component subunit alpha: 116344804, 116342307; pyruvate dehydrogenase E1 component subunit beta: Pdhb; dihydrolipoyl dehydrogenase: 116346543; pyruvate dehydrogenase E2 component (dihydrolipoyllysine-residue acetyltransferase): muc.
Step 4: Enzyme N6-(dihydrolipoyl)lysine <=> Enzyme N6-(lipoyl)lysine. Enzyme N6-(dihydrolipoyl)lysine + NAD+ <=> Enzyme N6-(lipoyl)lysine + NADH + H+ (R07618, EC 1.8.1.4). Catalysed by dihydrolipoyl dehydrogenase: 116346543.

[Further reactions]
(S)-Malate <=> Pyruvate + CO2. (S)-Malate + NADP+ <=> Pyruvate + CO2 + NADPH + H+ (R00216, EC 1.1.1.40). Catalysed by malate dehydrogenase (oxaloacetate-decarboxylating)(NADP+): Men-b (116340851), Men (116351089).
Oxaloacetate <=> (S)-Malate. (S)-Malate + NAD+ <=> Oxaloacetate + NADH + H+ (R00342, EC 1.1.1.37). Catalysed by malate dehydrogenase: Mdh1 (116348157); malate dehydrogenase: Mdh2 (116351157).
Phosphoenolpyruvate => Pyruvate. ATP + Pyruvate <=> ADP + Phosphoenolpyruvate (R00200, EC 2.7.1.40). Catalysed by pyruvate kinase: 116337792.
Acetyl phosphate => Acetate. Acetyl phosphate + H2O <=> Acetate + Orthophosphate (R00317, EC 3.6.1.7). Catalysed by acylphosphatase: 116341122, 116349320.
Acetate <=> Acetyl adenylate. ATP + Acetate <=> Diphosphate + Acetyl adenylate (R00316, EC 6.2.1.1). Catalysed by acetyl-CoA synthetase: AcCoAS (116345927).
Acetyl adenylate <=> Acetyl-CoA. Acetyl adenylate + CoA <=> AMP + Acetyl-CoA (R00236, EC 6.2.1.1). Catalysed by acetyl-CoA synthetase: AcCoAS.
Acetyl-CoA => Acetoacetyl-CoA. 2 Acetyl-CoA <=> CoA + Acetoacetyl-CoA (R00238, EC 2.3.1.9). Catalysed by acetyl-CoA C-acetyltransferase: 116344007, Acat1 (116345612), Acat2 (116342877).
Pyruvate => Oxaloacetate. ATP + Pyruvate + HCO3- <=> ADP + Orthophosphate + Oxaloacetate (R00344, EC 6.4.1.1). Catalysed by pyruvate carboxylase: PCB (116349445).
Acetyl-CoA => Malonyl-CoA. ATP + Acetyl-CoA + HCO3- <=> ADP + Orthophosphate + Malonyl-CoA (R00742, EC 6.4.1.2). Catalysed by acetyl-CoA carboxylase / biotin carboxylase 1: ACC (116351081).
Acetyl-CoA => alpha-Isopropylmalate. alpha-Isopropylmalate + CoA <=> Acetyl-CoA + 3-Methyl-2-oxobutanoic acid + H2O (R01213, EC 2.3.3.13). Catalysed by 2-isopropylmalate synthase: 116342046.
Phosphoenolpyruvate => Pyruvate. Nucleoside triphosphate + Pyruvate <=> NDP + Phosphoenolpyruvate (R02320, EC 2.7.1.40). Catalysed by pyruvate kinase: 116337792.
Oxaloacetate <=> Phosphoenolpyruvate. GTP + Oxaloacetate <=> GDP + Phosphoenolpyruvate + CO2 (R00431, EC 4.1.1.32). Catalysed by phosphoenolpyruvate carboxykinase (GTP): Pepck1 (116338890).
Oxaloacetate <=> Phosphoenolpyruvate. ITP + Oxaloacetate <=> IDP + Phosphoenolpyruvate + CO2 (R00726, EC 4.1.1.32). Catalysed by phosphoenolpyruvate carboxykinase (GTP): Pepck1.
(S)-Lactate <=> Pyruvate. (S)-Lactate + NAD+ <=> Pyruvate + NADH + H+ (R00703, EC 1.1.1.27). Catalysed by L-lactate dehydrogenase: 116345829.
Ethanol <=> Acetaldehyde. Ethanol + NADP+ <=> Acetaldehyde + NADPH + H+ (R00746, EC 1.1.1.2). Catalysed by alcohol dehydrogenase (NADP+): 116345127.
Acetaldehyde <=> Acetate. Acetaldehyde + NAD+ + H2O <=> Acetate + NADH + H+ (R00710, EC 1.2.1.3). Catalysed by aldehyde dehydrogenase (NAD+): 116337138, 116346979, Aldh (116350613); aldehyde dehydrogenase family 7 member A1: Aldh7A1 (116344338).
Ethanol <=> Acetaldehyde. Ethanol + NAD+ <=> Acetaldehyde + NADH + H+ (R00754, EC 1.1.1.1). Catalysed by S-(hydroxymethyl)glutathione dehydrogenase / alcohol dehydrogenase: Fdh (116343866).
(R)-S-Lactoylglutathione => (R)-Lactate. (R)-S-Lactoylglutathione + H2O <=> Glutathione + (R)-Lactate (R01736, EC 3.1.2.6). Catalysed by hydroxyacylglutathione hydrolase: tzn (116352624).
(R)-Lactaldehyde <=> Methylglyoxal. (R)-Lactaldehyde + NAD+ <=> Methylglyoxal + NADH + H+ (R02527, EC 1.1.1.79). Catalysed by glyoxylate/hydroxypyruvate reductase: 116352495.
(R)-S-Lactoylglutathione <=> Methylglyoxal. (R)-S-Lactoylglutathione <=> Glutathione + Methylglyoxal (R02530, EC 4.4.1.5). Catalysed by lactoylglutathione lyase: Glo1 (116343511).

[Compounds on the reference map, across all species]
Pyruvate; Acetyl-CoA; Acetate; Oxaloacetate; Succinate; Formate; Thiamin diphosphate; Phosphoenolpyruvate; Malonyl-CoA; Acetaldehyde; Fumarate; (S)-Malate; (S)-Lactate; Acetyl phosphate; (R)-Lactate; Acetoacetyl-CoA; (S)-Lactaldehyde; Ethanol; Methylglyoxal; (R)-Lactaldehyde; (R)-2-Hydroxybutane-1,2,4-tricarboxylate; (R)-2-Ethylmalate; alpha-Isopropylmalate; Acetylenedicarboxylate; (R)-S-Lactoylglutathione; 2-Hydroxyethylenedicarboxylate; 2-(alpha-Hydroxyethyl)thiamine diphosphate; Acetyl adenylate; 2-Propylmalate; Enzyme N6-(lipoyl)lysine; Enzyme N6-(dihydrolipoyl)lysine; [Dihydrolipoyllysine-residue acetyltransferase] S-acetyldihydrolipoyllysine

Name of this pathway: Pyruvate metabolism - Contarinia nasturtii (swede midge)
KEGG pathway cns00620
Class: Metabolism > Carbohydrate metabolism

[Modules complete in this genome]
Pyruvate oxidation, pyruvate => acetyl-CoA (M00307)

[Related pathways]
Glycolysis / Gluconeogenesis; Citrate cycle (TCA cycle); Fatty acid biosynthesis; Alanine, aspartate and glutamate metabolism; Glycine, serine and threonine metabolism; Valine, leucine and isoleucine biosynthesis; Glyoxylate and dicarboxylate metabolism; Propanoate metabolism; Butanoate metabolism; Nicotinate and nicotinamide metabolism
